Organism: Arabidopsis lyrata subsp. lyrata. Proteins placed by automatic annotation (unreviewed entries).

Sub-pathway: (R)-lactate from methylglyoxal
Step 1 of 2: lactoylglutathione lyase (EC 4.4.1.5). Genes: ARALYDRAFT_334100 (D7KHY9), ARALYDRAFT_888497 (D7KMJ0), ARALYDRAFT_475823 (D7KV14)
  (R)-S-lactoylglutathione = methylglyoxal + glutathione [RHEA:19069]

Pathway: methylglyoxal degradation (secondary metabolite metabolism) in Arabidopsis lyrata subsp. lyrata.
